Generation of superoxide radicals

Organism: Ipomoea triloba
Source: Plant Reactome R-ITR-9607185

Inferred computationally, by protein orthology, from the curated rice pathway; names of forms and residue numbers follow that pathway's proteins.

Parent pathway: Reactive oxygen species (ROS) homeostasis

Steps (the source gives no order):

Step 1. RBOH generate superoxide from oxygen in plastid
Reaction: NADPH [plastid stroma] + 2 O2 [plastid] -> H+ [plastid stroma] + NADP+ [plastid stroma] + 2 O2.- [chloroplast]
Catalyst: RBOH / NADPH oxidase [chloroplast thylakoid membrane], superoxide-generating NAD(P)H oxidase activity (EC 1.6.3)
Where:
  O2.- = superoxide
  RBOH / NADPH oxidase = any of RBOHE, RBOHF
Leads on, in another pathway, to: Superoxide dismutase plastid (in Removal of superoxide radicals)

Step 2. RBOHs generate superoxide from oxygen during respiration in the mitochondria
Reaction: NADPH + 2 O2 -> H+ + NADP+ + 2 O2.-
Takes place in: mitochondrial matrix
Catalyst: RBOH / NADPH oxidases [mitochondrion], superoxide-generating NAD(P)H oxidase activity (EC 1.6.3)
Where:
  RBOH / NADPH oxidases = any of LOC115999010, LOC116010510
Leads on, in another pathway, to: Superoxide dismutase mt (in Removal of superoxide radicals)

Step 3. RBOHs generate superoxide from oxygen in plasma membrane
Reaction: O2 + NADPH -> NADP+ + H+ + O2.-
Takes place in: cytosol
Catalyst: LOC116006016 [plasma membrane], superoxide-generating NAD(P)H oxidase activity (EC 1.6.3)
Leads on, in another pathway, to: Superoxide dismutase cytosol (in Removal of superoxide radicals)

Step 4. Phosphorylation of RBOHH
Reaction: ATP [cytosol] + LOC116006016 [plasma membrane] -> ADP [cytosol] + phospho-itb15g13040 (LOC116006016) [plasma membrane]
Catalyst: CPK 5/13 [cytosol], obsolete calcium-dependent protein kinase activity
Where:
  phospho-itb15g13040 (LOC116006016): with phosphorylated residue
  CPK 5/13 = any of CPK13, CPK5

Step 5. peroxidase (ROS generating) activity in extracellular matrix
Reaction: 2 H2O + 2 phenoxyl radical of a phenolic donor -> H2O2 + 2 phenolic donor
Takes place in: extracellular region
Where:
  phenoxyl radical of a phenolic donor = phenolic radical donor
Leads on, in another pathway, to: peroxidase (oxidase) activity in extracellular matrix (in Removal of superoxide radicals)

Step 6. Expression of peroxidases
Outputs: OsPRX95 (LOC115999650)
Takes place in: extracellular region
Activated by: EGT2TF complex [nucleoplasm]
Where:
  EGT2TF complex = complex of 8 Homologues of OsEGT2
  Homologues of OsEGT2 = any of itb11g06850, LOC116005899

Genes (6): LOC115999010, LOC115999650, LOC116005899, LOC116006016, LOC116010510, itb11g06850
Oryza sativa Japonica Group genes: CPK13, CPK5, RBOHE, RBOHF